Pathway: Polycomb repressive complex - Calonectris borealis (Cory's shearwater)
KEGG pathway cbor03083
Organism: Calonectris borealis (Cory's shearwater) (Eukaryotes > Animals > Birds > other Neoaves)
The steps and any description are KEGG's general ones. This genome's genes are matched to them by orthology.
Only part of this genome's gene assignments is listed here.
Class: Genetic Information Processing > Chromosome

Genes
MAX (142088335): Max protein [K04453]
EP300 (142084033): histone acetyltransferase p300 [K04498; EC 2.3.1.48]
CREBBP (142089414): CREB-binding protein isoform X1 [K04498; EC 2.3.1.48]
TFDP1 (142075396): transcription factor Dp-1 [K04683]
HDAC2 (142080393): (RefSeq) histone deacetylase 2 isoform X1 [K06067; EC 3.5.1.98]
HDAC1 (142092787): (RefSeq) histone deacetylase 1 [K06067; EC 3.5.1.98]
UBE2D3 (142082062): (RefSeq) ubiquitin-conjugating enzyme E2 D3 isoform X1 [K06689; EC 2.3.2.23]
UBE2D1 (142084050): (RefSeq) ubiquitin-conjugating enzyme E2 D1 isoform X1 [K06689; EC 2.3.2.23]
UBE2D2 (142088557): (RefSeq) ubiquitin-conjugating enzyme E2 D2 isoform X1 [K06689; EC 2.3.2.23]
BAP1 (142086267): (RefSeq) ubiquitin carboxyl-terminal hydrolase BAP1 isoform X1 [K08588; EC 3.4.19.12]
YY1 (142082726): transcription factor YY [K09201]
E2F6 (142080131): transcription factor E2F6 [K09390]
FOXK1 (142089186): forkhead box protein K [K09404]
FOXK2 (142091061): forkhead box protein K [K09404]
OGT (142087682): (RefSeq) UDP-N-acetylglucosamine--peptide N-acetylglucosaminyltransferase 110 kDa subunit isoform X1 [K09667; EC 2.4.1.255]
KDM2A (142088252): (RefSeq) lysine-specific demethylase 2A isoform X1 [K10276; EC 1.14.11.27]
KDM2B (142090198): (RefSeq) lysine-specific demethylase 2B isoform X1 [K10276; EC 1.14.11.27]
RING1 (142074119): (RefSeq) LOW QUALITY PROTEIN: E3 ubiquitin-protein ligase RING1 [K10695; EC 2.3.2.27]
RNF2 (142085186): (RefSeq) E3 ubiquitin-protein ligase RING2 [K10695; EC 2.3.2.27]
RBBP4 (142092806): histone-binding protein RBBP4 [K10752]
EZH2 (142079178): (RefSeq) histone-lysine N-methyltransferase EZH2 isoform X1 [K11430; EC 2.1.1.356]
CBX7 (142084413): chromobox protein 7 [K11454]
CBX8 (142090869): chromobox protein 8 [K11455]
142092192: polyhomeotic-like protein 2 [K11457]
BMI1 (142079549): polycomb group RING finger protein 4 [K11459]
EED (142077915): polycomb protein EED [K11462]
SUZ12 (142090950): polycomb protein SUZ12 [K11463]
SCML2 (142093829): sex comb on midleg-like protein 2 [K11465]
PHF1 (142074120): PHD finger protein 1 [K11467]
YAF2 (142081237): YY1-associated factor 2 [K11468]
RYBP (142086094): RING1 and YY1-binding protein [K11469]
PCGF6 (142084363): polycomb group RING finger protein 6 [K11470]
ASXL3 (142078794): additional sex combs-like protein [K11471]
ASXL2 (142079997): additional sex combs-like protein [K11471]
ASXL1 (142089855): additional sex combs-like protein [K11471]
JARID2 (142079124): protein Jumonji [K11478]
MTF2 (142084961): metal regulatory transcription factor 2 [K11485]
PHF19 (142091462): PHD finger protein 19 [K11486]
142074781: polycomb group RING finger protein 3 [K11488]
PCGF3 (142075982): polycomb group RING finger protein 3 [K11488]
PCGF5 (142084259): polycomb group RING finger protein 5 [K11489]
CBX3 (142079397): chromobox protein 3 [K11586]
RBBP7 (142093902): histone-binding protein RBBP7 [K11659]
DCAF7 (142091856): DDB1- and CUL4-associated factor 7 [K11805]
USP7 (142089039): (RefSeq) ubiquitin carboxyl-terminal hydrolase 7 isoform X1 [K11838; EC 3.4.19.12]
USP45 (142080325): (RefSeq) ubiquitin carboxyl-terminal hydrolase 45 isoform X1 [K11844; EC 3.4.19.12]
USP16 (142091511): (RefSeq) ubiquitin carboxyl-terminal hydrolase 16 isoform X1 [K11844; EC 3.4.19.12]
TEX10 (142078933): pre-rRNA-processing protein IPI1 [K14827]
WDR5 (142091429): COMPASS component SWD3 [K14963]
HCFC1 (142074299): host cell factor 1 [K14966]
EZH1 (142092020): (RefSeq) histone-lysine N-methyltransferase EZH1 isoform X1 [K17451; EC 2.1.1.356]
AEBP2 (142086760): zinc finger protein AEBP2 [K17452]
AUTS2 (142090701): autism susceptibility gene 2 protein [K23214]
BCOR (142093180): bcl-6 corepressor [K23215]
MBD5 (142083367): methyl-CpG-binding domain protein 5 [K23219]
MGA (142083060): MAX gene-associated protein [K23399]
FBRSL1 (142090341): fibrosin-1-like protein [K26254]
142084321: ligand-dependent corepressor isoform X1 [K26260]
